Reactions with no subsystem in Burkholderia ambifaria (strain MC40-6) (part 7 of 7)
Subsystem of Path2Models BMID000000141403, a genome-scale metabolic model of Burkholderia ambifaria (strain MC40-6). It holds 964 reactions and 874 genes.

824. MNXR20332_i, EC 5.3.3.8
   a cis-3-enoyl-CoA <=> a trans-2-enoyl-CoA  (intracellular)
   Genes: MetaCyc_GH38_1870_MONOMER

825. MNXR22911_i, EC 4.2.1.119
   H2O + a trans-2-enoyl-CoA <=> a (3R)-3-hydroxyacyl-CoA  (intracellular)
   Genes: MetaCyc_GH38_6131_MONOMER or MetaCyc_GH38_3537_MONOMER or MetaCyc_GH38_4051_MONOMER or MetaCyc_GH38_4498_MONOMER or MetaCyc_GH38_4976_MONOMER or MetaCyc_GH38_4977_MONOMER or MetaCyc_GH38_5197_MONOMER or MetaCyc_GH38_486_MONOMER or MetaCyc_GH38_489_MONOMER or MetaCyc_GH38_2209_MONOMER or MetaCyc_GH38_2707_MONOMER or MetaCyc_GH38_2895_MONOMER

826. MNXR22956_i, EC 4.2.1.17
   a cis-2-enoyl-CoA + H2O <=> a (3R)-3-hydroxyacyl-CoA  (intracellular)
   Genes: MetaCyc_GH38_6131_MONOMER or MetaCyc_GH38_3537_MONOMER or MetaCyc_GH38_4051_MONOMER or MetaCyc_GH38_4498_MONOMER or MetaCyc_GH38_4976_MONOMER or MetaCyc_GH38_4977_MONOMER or MetaCyc_GH38_5197_MONOMER or MetaCyc_GH38_486_MONOMER or MetaCyc_GH38_489_MONOMER or MetaCyc_GH38_2209_MONOMER or MetaCyc_GH38_2707_MONOMER or MetaCyc_GH38_2895_MONOMER

827. MNXR62631_i, EC 3.1.1.3
   H2O + a dietary all-trans-retinyl ester <=> oleate + all-trans-retinol  (intracellular)
   Genes: MetaCyc_GH38_3885_MONOMER or MetaCyc_GH38_4814_MONOMER or MetaCyc_GH38_42_MONOMER

828. MNXR63192_i, EC 2.4.1.10
   beta-D-glucose + 1,6-kestotetraose <=> sucrose + 1(F)-beta-D-fructosylsucrose  (intracellular)
   Genes: MetaCyc_GH38_4248_MONOMER

829. MNXR63191_i, EC 2.4.1.10
   beta-D-glucose + 6-kestotriose <=> 2 sucrose  (intracellular)
   Genes: MetaCyc_GH38_4248_MONOMER

830. 3-Ketolactose galactohydrolase (MNXR59713_i), EC 3.2.1.23
   H2O + 3'-ketolactose <=> beta-D-glucose + 3-keto-beta-D-galactose  (intracellular)
   Genes: MetaCyc_GH38_6115_MONOMER or MetaCyc_GH38_5569_MONOMER

831. MNXR57496_i, EC 1.11.1.11
   H(+) + ascorbate + L-dehydroascorbate <=> 2 Ascorbate radical  (intracellular)

832. MNXR56782_i, EC 1.11.1.11
   2 H2O + 2 Ascorbate radical <=> 2 H(+) + 2 ascorbate + hydrogen peroxide  (intracellular)

833. MNXR22154_i, EC 1.11.1.11
   H(+) + 2 ascorbate + hydrogen peroxide <=> ascorbate + 2 H2O + L-dehydroascorbate  (intracellular)

834. MNXR22392_i
   H(+) + H2O + L-dehydroascorbate <=> dehydroascorbate (bicyclic form)  (intracellular)

835. MNXR22397_i
   3 H(+) + cyclic-2,3-O-oxalyl-L-threonate <=> dehydroascorbate (bicyclic form)  (intracellular)

836. MNXR22391_i
   H(+) + 2,3-diketogulonate <=> dehydroascorbate (bicyclic form)  (intracellular)

837. MNXR22393_i
   3 H(+) + L-threonate + oxalate(2-) <=> hydrogen peroxide + dehydroascorbate (bicyclic form)  (intracellular)

838. Acetaldehyde oxime hydro-lyase (MNXR15166_i), EC 4.99.1.5
   H2O + a nitrile <=> aldoxime  (intracellular)
   Genes: BamMC406_6260

839. citrate hydroxymutase (MNXR30608_i), EC 4.2.1.3
   isocitrate(3-) <=> citrate  (intracellular)
   Genes: BamMC406_3821 or BamMC406_5387 or BamMC406_6450

840. 3-isopropylmalate dehydratase (MNXR6217_i), EC 4.2.1.33
   (2S)-2-isopropylmalate(2-) <=> (2R,3S)-3-isopropylmalate(2-)  (intracellular)
   Genes: BamMC406_3844 or BamMC406_3846 or MetaCyc_GH38_3920_MONOMER or MetaCyc_GH38_3922_MONOMER

841. MNXR20792_i
   (S)-4,5-dihydroxypentane-2,3-dione <=> (2S,4S)-2-methyl-2,4-dihydroxydihydrofuran-3-one  (intracellular)

842. MNXR20794_i
   H2O + (2S,4S)-2-methyl-2,4-dihydroxydihydrofuran-3-one <=> (2S,4S)-2-methyl-2,3,3,4-tetrahydroxytetrahydrofuran  (intracellular)

843. MNXR63002_i
   2-Hydroxy-2,4-pentadienoate <=> (3Z)-2-oxopent-3-enoate  (intracellular)

844. MNXR24096_i, EC 1.14.13.105
   H(+) + 3-isopropenyl-6-oxoheptanoate <=> 7-hydroxy-4-isopropenyl-7-methyloxepan-2-one  (intracellular)

845. MNXR22478_i, EC 3.2.1.1
   starch + H2O <=> a large-branched glucan  (intracellular)
   Genes: MetaCyc_GH38_6408_MONOMER

846. MNXR62124_i
   (S)-4,5-dihydroxypentane-2,3-dione <=> (2R,4S)-2-methyl-2,4-dihydroxydihydrofuran-3-one  (intracellular)

847. MNXR62125_i
   H2O + (2R,4S)-2-methyl-2,4-dihydroxydihydrofuran-3-one <=> (2R,4S)-2-methyltetrahydrofuran-2,3,3,4-tetrol  (intracellular)

848. MNXR22022_i, EC 3.1.1.1
   H2O + benzyl-6-hydroxy-2-cyclohexene-on-oyl <=> H(+) + benzyl alcohol + 6-hydroxy-2-cyclohexen-one-carboxylate  (intracellular)
   Genes: MetaCyc_GH38_4043_MONOMER or MetaCyc_GH38_2594_MONOMER

849. MNXR22021_i, EC 3.1.1.1
   H2O + salicyl-6-hydroxy-2-cyclohexene-on-oyl <=> H(+) + salicyl alcohol + 6-hydroxy-2-cyclohexen-one-carboxylate  (intracellular)
   Genes: MetaCyc_GH38_4043_MONOMER or MetaCyc_GH38_2594_MONOMER

850. MNXR24324_i, EC 3.1.13.1
   AMP + RNase II substrate with no poly-A tail <=> RNase II poly-A substrate mRNA  (intracellular)
   Genes: MetaCyc_GH38_558_MONOMER or MetaCyc_GH38_1024_MONOMER or MetaCyc_GH38_2284_MONOMER or MetaCyc_GH38_1511_MONOMER

851. RXN-14006
   S-methyl-5-thio-D-ribulose 1-phosphate(2-) <=> 1-methylthio-xylulose 5-phosphate: C6H11O7PS  (intracellular)

852. D-Ala-D-Ala dipeptidase (MNXR612_i), EC 3.4.13.22, 3.4.17.14
   H2O + D-alanyl-D-alanine <=> 2 D-alanine zwitterion  (intracellular)
   Genes: MetaCyc_GH38_4555_MONOMER

853. MNXR21182_i
   4 H2O + 2 a peptidoglycan dimer (mycobacteria) <=> H(+) + a peptidoglycan with D,D cross-links (mycobacteria) + 4 D-alanine zwitterion + ω, mono-trans,octa-cis-decaprenyl diphosphate  (intracellular)
   Genes: MetaCyc_GH38_5224_MONOMER

854. MNXR21372_i, EC 2.4.1.-
   H(+) + ω, mono-trans,octa-cis-decaprenyl diphosphate + a peptidoglycan dimer (mycobacteria) <=> 2 N-acetylglucosamine--N-acetylmuramyl-(pentapeptide) pyrophosphoryl-decaprenol  (intracellular)
   Genes: MetaCyc_GH38_5224_MONOMER

855. MNXR21181_i
   4 H2O + 2 a peptidoglycan dimer (mycobacteria) <=> H(+) + a peptidoglycan with L,D cross-links (mycobacteria) + 4 D-alanine zwitterion + ω, mono-trans,octa-cis-decaprenyl diphosphate  (intracellular)

856. MNXR62358_i, EC 3.4.16.4
   H(+) + a peptidoglycan with D,D cross-link (E. faecium) + 4 D-alanine zwitterion + Undecaprenyl diphosphate <=> 2 a peptidoglycan dimer (E. faeciums) + 3 H2O  (intracellular)
   Genes: MetaCyc_GH38_6096_MONOMER or MetaCyc_GH38_2609_MONOMER or MetaCyc_GH38_2877_MONOMER

857. MNXR62357_i, EC 2.4.1.129
   H(+) + a peptidoglycan dimer (E. faeciums) + Undecaprenyl diphosphate <=> 2 N-acetylmuramoyl-L-alanyl-D-isoglutaminyl-N-(β-D-asparaginyl)-L-lysyl-D-alanyl-D-alanine-diphosphoundecaprenyl-N-acetylglucosamine  (intracellular)
   Genes: MetaCyc_GH38_4200_MONOMER or MetaCyc_GH38_4321_MONOMER or MetaCyc_GH38_5224_MONOMER or MetaCyc_GH38_5405_MONOMER or MetaCyc_GH38_330_MONOMER or MetaCyc_GH38_502_MONOMER or MetaCyc_GH38_3123_MONOMER

858. MNXR62348_i, EC 3.4.16.4
   a peptidoglycan dimer (meso-diaminopimelate containing) + 2 H2O <=> a peptidoglycan with D,D cross-links (meso-diaminopimelate containing) + 2 D-alanine zwitterion + Undecaprenyl diphosphate  (intracellular)
   Genes: MetaCyc_GH38_6096_MONOMER or MetaCyc_GH38_2609_MONOMER or MetaCyc_GH38_2877_MONOMER

859. MNXR62278_i, EC 3.4.16.4
   H(+) + a peptidoglycan with D,D cross-link (S. aureus) + 4 D-alanine zwitterion + Undecaprenyl diphosphate <=> 2 a peptidoglycan dimer (S. aureus) + 3 H2O  (intracellular)
   Genes: MetaCyc_GH38_6096_MONOMER or MetaCyc_GH38_2609_MONOMER or MetaCyc_GH38_2877_MONOMER

860. MNXR62347_i, EC 2.4.1.129
   H(+) + a peptidoglycan dimer (S. aureus) + Undecaprenyl diphosphate <=> 2 undecaprenyldiphospho-N-acetyl-(N-acetylglucosaminyl)muramoyl-L-alanyl-D-isoglutaminyl-(glycyl)5-L-lysyl-D-alanyl-D-alanine  (intracellular)
   Genes: MetaCyc_GH38_4200_MONOMER or MetaCyc_GH38_4321_MONOMER or MetaCyc_GH38_5224_MONOMER or MetaCyc_GH38_5405_MONOMER or MetaCyc_GH38_330_MONOMER or MetaCyc_GH38_502_MONOMER or MetaCyc_GH38_3123_MONOMER

861. MNXR19851_i, EC 3.4.16.4
   D-alanine zwitterion + a N-acetylglucosamine--N-acetylmuramyl-(tetrapeptide) pyrophosphoryl-undecaprenol <=> a lipid II + H2O  (intracellular)
   Genes: MetaCyc_GH38_6096_MONOMER or MetaCyc_GH38_2609_MONOMER or MetaCyc_GH38_2877_MONOMER

862. MNXR19855_i, EC 3.4.17.13
   D-alanine zwitterion + N-Acetyl-D-glucosaminyl-N-acetylmuramoyl-L-Ala-D-glutamyl-6-carboxy-L-lysine <=> N-Acetyl-D-glucosaminyl-N-acetylmuramoyl-L-Ala-D-glutamyl-6-carboxy-L-lysyl-D-alanine + H2O  (intracellular)
   Genes: MetaCyc_GH38_1931_MONOMER

863. MNXR26737_i, EC 3.4.17.13
   H2O + L-alanyl-gamma-D-glutamyl-meso-diaminopimelate-D-alanine <=> L-alanyl-gamma-D-glutamyl-meso-diaminopimelate + D-alanine zwitterion  (intracellular)
   Genes: MetaCyc_GH38_1931_MONOMER

864. MNXR61525_i, EC 2.4.1.129
   undecaprenyldiphosphonato-N-acetyl-(N-acetylglucosaminyl)muramoyl-L-alanyl-gamma-D-glutamyl-L-lysyl-D-alanyl-D-alanine + peptidoglycan <=> peptidoglycan + Undecaprenyl diphosphate  (intracellular)
   Genes: MetaCyc_GH38_4200_MONOMER or MetaCyc_GH38_4321_MONOMER or MetaCyc_GH38_5224_MONOMER or MetaCyc_GH38_5405_MONOMER or MetaCyc_GH38_330_MONOMER or MetaCyc_GH38_502_MONOMER or MetaCyc_GH38_3123_MONOMER

865. MNXR61699_i, EC 3.2.1.17
   H2O + peptidoglycan <=> N-acetyl-D-glucosamine + a peptidoglycan with cleaved N-acetyl-glucosamine  (intracellular)
   Genes: MetaCyc_GH38_4861_MONOMER or MetaCyc_GH38_1025_MONOMER or MetaCyc_GH38_1633_MONOMER or MetaCyc_GH38_1749_MONOMER

866. MNXR62645_i, EC 3.2.1.52
   H2O + beta-D-GlcpNAc-(1->4)-beta-D-GlcpNAc-(1->4)-beta-D-GlcpNAc <=> N-acetyl-D-glucosamine + N,N'-diacetylchitobiose  (intracellular)
   Genes: MetaCyc_GH38_1052_MONOMER or MetaCyc_GH38_2810_MONOMER

867. MNXR63920_i, EC 2.4.1.129
   H(+) + a peptidoglycan dimer (meso-diaminopimelate containing) + Undecaprenyl diphosphate <=> 2 N-acetylmuramoyl-L-alanyl-D-glutamyl-meso-2,6-diaminopimelyl-D-alanyl-D-alanine-diphosphoundecaprenyl-N-acetylglucosamine  (intracellular)
   Genes: MetaCyc_GH38_560_MONOMER or MetaCyc_GH38_4200_MONOMER or MetaCyc_GH38_4321_MONOMER or MetaCyc_GH38_5224_MONOMER or MetaCyc_GH38_5405_MONOMER or MetaCyc_GH38_330_MONOMER or MetaCyc_GH38_502_MONOMER or MetaCyc_GH38_3123_MONOMER

868. MNXR62355_i, EC 2.4.1.129
   H(+) + a peptidoglycan dimer (tetrapeptide) + Undecaprenyl diphosphate <=> 2 N-acetylmuramoyl-L-alanyl-D-isoglutaminyl-N-(β-D-asparaginyl)-L-lysyl-D-alanine-diphosphoundecaprenyl-N-acetylglucosamine  (intracellular)
   Genes: MetaCyc_GH38_4200_MONOMER or MetaCyc_GH38_4321_MONOMER or MetaCyc_GH38_5224_MONOMER or MetaCyc_GH38_5405_MONOMER or MetaCyc_GH38_330_MONOMER or MetaCyc_GH38_502_MONOMER or MetaCyc_GH38_3123_MONOMER

869. MNXR22400_i
   cyclic- 3,4-O-oxalyl-L-threonate <=> cyclic-2,3-O-oxalyl-L-threonate  (intracellular)

870. MNXR22398_i
   2,3-diketogulonate <=> 2-carboxy-L-xylonolactone  (intracellular)

871. MNXR22399_i
   H2O + 2-carboxy-L-xylonolactone <=> H(+) + 2-carboxy-L-threo-pentonate  (intracellular)

872. MNXR24228_i, EC 3.5.1.28
   GlcNAc-1,6-anhMurNAc-L-Ala-γ-D-Glu-DAP-D-Ala + H2O <=> N-acetyl-β-D-glucosamine(anhydrous)-N-acetylmuramate + L-alanyl-gamma-D-glutamyl-meso-diaminopimelate-D-alanine  (intracellular)
   Genes: MetaCyc_GH38_542_MONOMER or MetaCyc_GH38_1513_MONOMER or MetaCyc_GH38_2552_MONOMER

873. MNXR63890_i, EC 3.2.1.52
   N-acetyl-beta-D-glucosamine + 1,6-anhydro-N-acetyl-beta-muramate <=> N-acetyl-β-D-glucosamine(anhydrous)-N-acetylmuramate + H2O  (intracellular)
   Genes: MetaCyc_GH38_1052_MONOMER or MetaCyc_GH38_2810_MONOMER

874. RXN-14026
   CMP + H2O <=> cytidine + phosphate  (intracellular)
   Genes: MetaCyc_GH38_3349_MONOMER

875. MNXR61951_i, EC 2.4.1.-
   H(+) + dTDP + alpha-D-FucNAc4-(1->4)-beta-D-ManNAcA-(1->4)-D-GlcNAc-undecaprenyl diphosphate <=> beta-D-ManNAcA-(1->4)-alpha-D-GlcNAc-1-diphospho-ditrans,octacis-undecaprenol + dTDP-4-acetamido-4,6-dideoxy-D-galactose  (intracellular)

876. MNXR63182_i, EC 3.1.2.4
   H2O + 3-hydroxy-isobutyryl-CoA <=> H(+) + CoA + 3-hydroxy-2-isobutyrate  (intracellular)
   Genes: MetaCyc_GH38_1526_MONOMER

877. MNXR20475_i, EC 2.7.1.95
   H(+) + a kanamycin-3-phosphate + ADP <=> kanamycins + ATP  (intracellular)
   Genes: MetaCyc_GH38_3292_MONOMER or MetaCyc_GH38_3652_MONOMER or MetaCyc_GH38_2701_MONOMER

878. MNXR61953_i, EC 3.1.1.25
   H(+) + D-galactonate <=> D-glucono-1,4-lactone + H2O  (intracellular)

879. MNXR19561_i, EC 2.7.10.1, 2.7.10.2
   H(+) + ADP + a protein-L-tyrosine phosphate <=> ATP + a [protein]-L-tyrosine  (intracellular)
   Genes: MetaCyc_GH38_5995_MONOMER or MetaCyc_GH38_3769_MONOMER or MetaCyc_GH38_3802_MONOMER or MetaCyc_GH38_4174_MONOMER or MetaCyc_GH38_1159_MONOMER

880. MNXR20666_i, EC 3.1.3.48
   H2O + a protein-L-tyrosine phosphate <=> a [protein]-L-tyrosine + phosphate  (intracellular)
   Genes: MetaCyc_GH38_5994_MONOMER or MetaCyc_GH38_6417_MONOMER or MetaCyc_GH38_3578_MONOMER or MetaCyc_GH38_3768_MONOMER or MetaCyc_GH38_3800_MONOMER or MetaCyc_GH38_1318_MONOMER or MetaCyc_GH38_2095_MONOMER

881. MNXR63859_i, EC 3.1.11.5
   double-stranded DNA <=> a 5'-phosphooligonucleotide  (intracellular)
   Genes: MetaCyc_GH38_1134_MONOMER or MetaCyc_GH38_1135_MONOMER or MetaCyc_GH38_1136_MONOMER

882. MNXR61645_i, EC 3.1.21.1
   double-stranded DNA <=> a 5' phosphodinucleotide + a 5'-phosphooligonucleotide  (intracellular)
   Genes: MetaCyc_GH38_3250_MONOMER

883. beta-Lactamhydrolase (MNXR37040_i), EC 3.5.2.6
   beta-lactam + H2O <=> a substituted β-amino acid  (intracellular)
   Genes: MetaCyc_GH38_5952_MONOMER or MetaCyc_GH38_5417_MONOMER or MetaCyc_GH38_4564_MONOMER or MetaCyc_GH38_4954_MONOMER

884. MNXR61838_i, EC 5.99.1.3
   ATP + double-stranded DNA <=> a negatively supercoiled DNA + ADP + phosphate  (intracellular)
   Genes: MetaCyc_GH38_3_MONOMER or MetaCyc_GH38_951_MONOMER or MetaCyc_GH38_2344_MONOMER

885. MNXR20040_i, EC 5.99.1.2
   a negatively supercoiled DNA <=> a relaxed DNA  (intracellular)
   Genes: MetaCyc_GH38_2343_MONOMER or MetaCyc_GH38_6011_MONOMER or MetaCyc_GH38_3141_MONOMER

886. MNXR24434_i, EC 3.1.3.12
   trehalose-trans-methoxy-mono-mycolate + phosphate <=> 6-O-trans-methoxy-mycolyl-trehalose-6-phosphate + H2O  (intracellular)
   Genes: MetaCyc_GH38_1076_MONOMER

887. MNXR24433_i, EC 3.1.3.12
   trehalose-cis-methoxy-mono-mycolate + phosphate <=> 6-O-cis-methoxy-mycolyl-trehalose-6-phosphate + H2O  (intracellular)
   Genes: MetaCyc_GH38_1076_MONOMER

888. MNXR5372_i, EC 2.7.1.17
   H(+) + D-xylulose 5-phosphate(2-) + ADP <=> ATP + D-xylulose  (intracellular)
   Genes: MetaCyc_GH38_6121_MONOMER or MetaCyc_GH38_2575_MONOMER or MetaCyc_GH38_4797_MONOMER

889. MNXR32942_i, EC 5.3.1.5
   aldehydo-D-xylose <=> D-xylulose  (intracellular)
   Genes: MetaCyc_GH38_6120_MONOMER

890. MNXR24436_i, EC 3.1.3.12
   trehalose-trans-keto-mono-mycolate + phosphate <=> 6-O-trans-keto-mycolyl-trehalose-6-phosphate + H2O  (intracellular)
   Genes: MetaCyc_GH38_1076_MONOMER

891. MNXR58824_i, EC 2.7.1.167
   H(+) + D-glycero-beta-D-manno-heptose 1,7-bisphosphate + ADP <=> D-glycero-D-manno-heptose 7-phosphate + ATP  (intracellular)
   Genes: MetaCyc_GH38_963_MONOMER

892. D-glycero-beta-D-manno-heptose-7-phosphate aldose-ketose-isomerase (MNXR19002_i), EC 5.3.1.28
   sedoheptulose 7-phosphate(2-) <=> D-glycero-D-manno-heptose 7-phosphate  (intracellular)
   Genes: MetaCyc_GH38_222_MONOMER

893. MNXR24432_i, EC 3.1.3.12
   alpha,alpha'-trehalose 6-mycolate + phosphate <=> 6-O-mycolyl-trehalose-6-phosphate + H2O  (intracellular)
   Genes: MetaCyc_GH38_1076_MONOMER

894. 1-Phosphatidyl-D-myo-inositol inositolphosphohydrolase (cyclic-phosphate-forming) (MNXR6781_i), EC 4.6.1.13
   a 1-phosphatidyl-1D-myo-inositol <=> 1D-myo-inositol 1,2-cyclic phosphate(1-) + 1,2-diacyl-sn-glycerol  (intracellular)
   Genes: MetaCyc_GH38_4755_MONOMER

895. MNXR49336_i, EC 5.2.1.8
   peptidylproline (ω = 180) <=> peptidylproline (ω = 0)  (intracellular)
   Genes: MetaCyc_GH38_6847_MONOMER or MetaCyc_GH38_6455_MONOMER or MetaCyc_GH38_6547_MONOMER or MetaCyc_GH38_3811_MONOMER or MetaCyc_GH38_5440_MONOMER or MetaCyc_GH38_1876_MONOMER or MetaCyc_GH38_1884_MONOMER or MetaCyc_GH38_2042_MONOMER or MetaCyc_GH38_2043_MONOMER or MetaCyc_GH38_2488_MONOMER

896. MNXR24435_i, EC 3.1.3.12
   trehalose-cis-keto-mono-mycolate + phosphate <=> 6-O-cis-keto-mycolyl-trehalose-6-phosphate + H2O  (intracellular)
   Genes: MetaCyc_GH38_1076_MONOMER

897. MNXR11325_i, EC 2.7.8.26
   H(+) + GMP(3-) + adenosylcobalamin 5'-phosphate <=> adenosylcobinamide-GDP + alpha-ribazole 5'-phosphate(2-)  (intracellular)
   Genes: MetaCyc_GH38_2436_MONOMER

898. MNXR61929_i, EC 4.1.99.3
   cyclobutadipyrimidine <=> DNA-Adjacent-Pyrimidines  (intracellular)
   Genes: MetaCyc_GH38_2154_MONOMER

899. Aliphatic amide hydro-lyase (MNXR35772_i), EC 4.2.1.84
   H2O + a nitrile <=> fatty amide  (intracellular)
   Genes: MetaCyc_GH38_6345_MONOMER or MetaCyc_GH38_6346_MONOMER

900. MNXR9339_i, EC 3.1.3.73
   H2O + adenosylcobalamin 5'-phosphate <=> adenosylcobalamin + phosphate  (intracellular)
   Genes: MetaCyc_GH38_2435_MONOMER

901. MNXR61703_i, EC 3.2.1.25
   H2O + beta-D-mannoside <=> beta-D-mannose + A  (intracellular)
   Genes: MetaCyc_GH38_4184_MONOMER

902. MNXR61707_i, EC 3.2.1.40
   A + alpha-L-rhamnopyranose <=> an α L-rhamnoside + H2O  (intracellular)
   Genes: MetaCyc_GH38_1253_MONOMER

903. MNXR61712_i, EC 3.2.1.52
   an N-acetyl-β-D-hexosaminide + H2O <=> an N-acetyl-β-D-hexosamine + A  (intracellular)
   Genes: MetaCyc_GH38_1052_MONOMER or MetaCyc_GH38_2810_MONOMER

904. MNXR24256_i, EC 5.1.3.-, 5.1.3.n3
   beta-L-rhamnopyranose <=> alpha-L-rhamnopyranose  (intracellular)
   Genes: MetaCyc_GH38_1247_MONOMER

905. MNXR20028_i, EC 4.2.99.18
   a 3'-terminal unsaturated sugar + a 5'-phosphopolynucleotide <=> a DNA containing abasic site  (intracellular)
   Genes: MetaCyc_GH38_2312_MONOMER or MetaCyc_GH38_3115_MONOMER

906. MNXR20567_i, EC 2.7.1.59
   H(+) + N-acetyl-D-glucosamine 6-phosphate + ADP <=> N-acetyl-beta-D-glucosamine + ATP  (intracellular)

907. MNXR24138_i, EC 4.2.99.18
   a DNA containing a apyrimidinic site <=> a damaged DNA pyrimidine  (intracellular)
   Genes: MetaCyc_GH38_2312_MONOMER or MetaCyc_GH38_3115_MONOMER

908. Choline sulfate sulfohydrolase (MNXR1156_i), EC 3.1.6.6
   H(+) + sulfate + choline <=> choline sulfate + H2O  (intracellular)
   Genes: MetaCyc_GH38_5087_MONOMER

909. MNXR22733_i, EC 3.5.4.9
   5,10-methenyl-tetrahydropteroyl-[γ-Glu](n) + H2O <=> an N10-formyl-tetrahydrofolate  (intracellular)
   Genes: MetaCyc_GH38_2107_MONOMER

910. aryl-sulfate sulfohydrolase (MNXR59230_i), EC 3.1.6.1
   H(+) + phenol + sulfate <=> aryl sulfate + H2O  (intracellular)
   Genes: MetaCyc_GH38_3528_MONOMER

911. MNXR61729_i, EC 3.2.1.89
   H2O + a plant arabinogalactan type I <=> a galactotetraose  (intracellular)
   Genes: MetaCyc_GH38_6117_MONOMER

912. MNXR24206_i, EC 2.7.7.-
   an insertion sequence element IS30 <=> an insertion sequence IS30 with integrated transposon  (intracellular)
   Genes: MetaCyc_GH38_6669_MONOMER or MetaCyc_GH38_6682_MONOMER or MetaCyc_GH38_3507_MONOMER

913. D-5-monosubstituted-hydantoin racemase (MNXR24014_i), EC 5.1.99.5
   a D-5-monosubstituted hydantoin <=> an L-5-monosubstituted hydantoin  (intracellular)
   Genes: MetaCyc_GH38_1928_MONOMER

914. MNXR63743_i
   L-5-benzyl-hydantoin <=> D-5-benzyl-hydantoin  (intracellular)
   Genes: MetaCyc_GH38_1928_MONOMER

915. MNXR24190_i, EC 6.5.1.-
   a 3' half-tRNA molecule with a hydroxyl on its 5' end <=> a ligated tRNA  (intracellular)
   Genes: MetaCyc_GH38_350_MONOMER

916. MNXR20621_i, EC 1.11.1.7
   2 H2O + 2 a phenoxyl radical of a phenolic donor <=> a phenolic donor + hydrogen peroxide  (intracellular)
   Genes: MetaCyc_GH38_733_MONOMER

917. MNXR63918_i, EC 3.1.2.-
   H2O + 3-trans,5-cis-tetradecadienoyl-CoA <=> H(+) + CoA + 3-trans,5-cis-tetradecadienoate  (intracellular)

918. MNXR63919_i
   3-trans,5-cis-tetradecadienoyl-CoA <=> 2-trans,5-cis-tetradecadienoyl-CoA  (intracellular)

919. MNXR24269_i
   H2O + 2-trans,5-cis-tetradecadienoyl-CoA <=> 3-hydroxy-5-cis-tetradecenoyl-CoA  (intracellular)
   Genes: MetaCyc_GH38_6131_MONOMER or MetaCyc_GH38_3537_MONOMER or MetaCyc_GH38_4051_MONOMER or MetaCyc_GH38_4498_MONOMER or MetaCyc_GH38_4976_MONOMER or MetaCyc_GH38_4977_MONOMER or MetaCyc_GH38_5197_MONOMER or MetaCyc_GH38_486_MONOMER or MetaCyc_GH38_489_MONOMER or MetaCyc_GH38_2209_MONOMER or MetaCyc_GH38_2707_MONOMER or MetaCyc_GH38_2895_MONOMER

920. MNXR62109_i, EC 3.7.1.-
   H(+) + 5-dehydro-2-deoxy-D-gluconate <=> H(+) + 3D-3,5/4-trihydroxycyclohexane-1,2-dione + H2O  (intracellular)

921. MNXR56795_i, EC 4.2.1.44
   H(+) + 3D-3,5/4-trihydroxycyclohexane-1,2-dione + H2O <=> 2D-2,3,5/4,6-pentahydroxycyclohexanone  (intracellular)
   Genes: MetaCyc_GH38_1386_MONOMER

922. MNXR2316_i, EC 6.3.3.2
   (6R)-5,10-methenyltetrahydrofolate + ADP + phosphate <=> (6S)-5-formyltetrahydrofolate(2-) + ATP  (intracellular)
   Genes: MetaCyc_GH38_3018_MONOMER

923. MNXR10991_i, EC 3.5.2.2
   H(+) + N-carbamoylglycine <=> hydantoin + H2O  (intracellular)
   Genes: MetaCyc_GH38_5802_MONOMER

924. MNXR56429_i, EC 3.1.3.3
   H(+) + serine zwitterion + phosphate <=> H(+) + O-phosphonatooxyserine(2-) + H2O  (intracellular)
   Genes: MetaCyc_GH38_4985_MONOMER or MetaCyc_GH38_1735_MONOMER

925. MNXR36219_i, EC 2.7.1.145
   2'-deoxynucleoside 5'-phosphate (0) + ADP <=> ATP + deoxyribonucleoside  (intracellular)
   Genes: MetaCyc_GH38_697_MONOMER

926. MNXR20632_i, EC 2.7.11.5
   a phosphorylated isocitrate dehydrogenase + ADP <=> an isocitrate dehydrogenase + ATP  (intracellular)
   Genes: MetaCyc_GH38_2910_MONOMER

927. MNXR24217_i, EC 3.2.1.-
   a peptidoglycan polymer <=> a peptidoglycan polymer with GlcNAc end + a peptidoglycan polymer with 1,6-anhydromuropeptide end  (intracellular)
   Genes: MetaCyc_GH38_967_MONOMER

928. MNXR62226_i, EC 4.1.2.25
   glycolaldehyde + 2-amino-6-(hydroxymethyl)-7,8-dihydropteridin-4-ol <=> 7,8-dihydromonapterin  (intracellular)
   Genes: MetaCyc_GH38_5143_MONOMER or MetaCyc_GH38_2961_MONOMER

929. MNXR2850_i, EC 5.3.1.12
   D-galacturonate <=> D-tagaturonate  (intracellular)

930. MNXR20571_i, EC 5.1.3.8
   an N-acyl-D-mannosamine <=> an N-acyl-D-glucosamine  (intracellular)
   Genes: MetaCyc_GH38_5462_MONOMER or MetaCyc_GH38_2955_MONOMER

931. MNXR23441_i
   6 H(+) + 5-hydroxy-6-methylpyridine-3,4-dicarboxylate <=> 5-formyl-3-hydroxy-2-methylpyidine-4-carboxylate + H2O  (intracellular)

932. MNXR23442_i
   H(+) + 4-pyridoxate <=> 5-formyl-3-hydroxy-2-methylpyidine-4-carboxylate  (intracellular)

933. MNXR24216_i, EC 3.2.2.20
   3-methyladenine + a DNA containing a purinic site <=> a DNA with alkylated adenine + H2O  (intracellular)
   Genes: MetaCyc_GH38_176_MONOMER

934. MNXR20312_i
   a protein with oxidized disulfide bonds <=> a protein with reduced sulfide groups  (intracellular)
   Genes: MetaCyc_GH38_3498_MONOMER or MetaCyc_GH38_5433_MONOMER or MetaCyc_GH38_756_MONOMER or MetaCyc_GH38_761_MONOMER or MetaCyc_GH38_2905_MONOMER

935. MNXR19655_i, EC 3.1.22.4
   DNA combined with exogenous DNA to form a recombinational junction <=> resolution of recombinational junction formation of two intact strands  (intracellular)
   Genes: MetaCyc_GH38_631_MONOMER

936. ATP:1,6-anhydro-N-acetylmuramate 6-phosphotransferase (MNXR726_i), EC 2.7.1.170
   H2O + 1,6-anhydro-N-acetyl-beta-muramate + ATP <=> H(+) + N-acetyl-beta-muramate 6-phosphate + ADP  (intracellular)
   Genes: MetaCyc_GH38_624_MONOMER

937. MNXR9565_i, EC 1.14.11.34
   H(+) + H2O + guanidine + (S)-1-pyrroline-5-carboxylate <=> H(+) + N(omega)-hydroxyarginine  (intracellular)

938. MNXR63873_i, EC 2.7.7.-
   single-stranded DNA <=> a short RNA Segment  (intracellular)
   Genes: MetaCyc_GH38_3857_MONOMER

939. MNXR20037_i, EC 5.3.3.14
   a cis-Δ3-decenoyl-[acp] <=> a trans-Δ2-decenoyl-[acp]  (intracellular)

940. MNXR62415_i, EC 3.2.1.52
   H2O + an N-acetyl-D-galactosalaminyl-[glycoprotein] <=> Polysaccharide + N-acetyl-beta-D-galactosamine  (intracellular)
   Genes: MetaCyc_GH38_1052_MONOMER or MetaCyc_GH38_2810_MONOMER

941. 4-hydroxy-3-methoxycinnamoyl-sugar hydrolase (MNXR60385_i), EC 3.1.1.73
   2 H(+) + Polysaccharide + ferulate <=> feruloyl-polysaccharide + H2O  (intracellular)
   Genes: MetaCyc_GH38_5542_MONOMER

942. MNXR63871_i
   ADP + single-stranded DNA + phosphate <=> a supercoiled duplex DNA + ATP  (intracellular)
   Genes: MetaCyc_GH38_6881_MONOMER or MetaCyc_GH38_4345_MONOMER or MetaCyc_GH38_153_MONOMER or MetaCyc_GH38_285_MONOMER or MetaCyc_GH38_661_MONOMER or MetaCyc_GH38_1401_MONOMER or MetaCyc_GH38_1751_MONOMER or MetaCyc_GH38_1825_MONOMER

943. MNXR48354_i, EC 5.4.99.12
   a tRNA pseudouridine38-40 <=> a tRNA uridine38-40  (intracellular)
   Genes: MetaCyc_GH38_1464_MONOMER or MetaCyc_GH38_3927_MONOMER

944. MNXR62102_i, EC 2.5.1.17
   ATP + cob(I)yrinate a,c-diamide <=> adenosylcob(III)yrinate a,c-diamide + triphosphate(4-)  (intracellular)
   Genes: MetaCyc_GH38_674_MONOMER or MetaCyc_GH38_1616_MONOMER

945. MNXR62919_i, EC 3.1.3.27
   H2O + phosphatidylglycerophosphate (1-octadecenoyl(9Z), 2-palmitoyl) <=> phosphate + 1-18:1-2-16:0-phosphatidylglycerol  (intracellular)
   Genes: MetaCyc_GH38_575_MONOMER

946. MNXR61873_i, EC 3.1.1.29
   H2O + N-substituted aminoacyl-tRNA <=> an N-substituted amino acid + polynucleotide  (intracellular)
   Genes: MetaCyc_GH38_2794_MONOMER

947. MNXR63853_i
   polynucleotide <=> tRNA containing 5,6-dihydrouridine  (intracellular)
   Genes: MetaCyc_GH38_1534_MONOMER

948. L-Leucyl-tRNA:protein leucyltransferase (MNXR59540_i), EC 2.3.2.6
   Leu-tRNA(Leu) + protein polypeptide chain <=> L-leucyl-protein + polynucleotide  (intracellular)
   Genes: MetaCyc_GH38_1521_MONOMER

949. MNXR62606_i, EC 3.1.1.29
   H2O + Asn-tRNA(Asn) <=> 2 H(+) + L-asparagine zwitterion + tRNA(Asn)  (intracellular)
   Genes: MetaCyc_GH38_2794_MONOMER

950. MNXR24139_i, EC 3.2.2.23
   an AP(apurinic or apyrimidinic) site created by glycosylic bond cleavage <=> a damaged DNA (purine or pyrimidine)  (intracellular)
   Genes: MetaCyc_GH38_2787_MONOMER

951. Nomega,Nomega'-dimethyl-L-arginine dimethylamidohydrolase (MNXR7023_i), EC 3.5.3.18
   H2O + N(omega),N(omega)-dimethyl-L-arginine <=> L-citrulline zwitterion + dimethylaminium  (intracellular)
   Genes: MetaCyc_GH38_3913_MONOMER

952. D-arabinose-5-phosphate aldose-ketose-isomerase (MNXR300_i), EC 5.3.1.13
   D-arabinose 5-phosphate <=> D-ribulose 5-phosphate(2-)  (intracellular)
   Genes: MetaCyc_GH38_6004_MONOMER or MetaCyc_GH38_2775_MONOMER

953. MNXR19906_i, EC 3.4.21.88
   cleaved repressor LexA <=> repressor LexA  (intracellular)
   Genes: MetaCyc_GH38_1561_MONOMER

954. MNXR56026_i, EC 6.3.2.-
   H(+) + UDP-N-acetylmuramoyl-L-alanyl-D-gamma-glutamyl-meso-2,6-diaminoheptanedioate(4-) + ADP + phosphate <=> ATP + UDP-N-acetyl-alpha-D-muramate + L-Ala-D-Glu-meso-A2pm  (intracellular)
   Genes: MetaCyc_GH38_556_MONOMER

955. MNXR21736_i, EC 1.11.1.19
   4 H(+) + phthalate(2-) + 2,2'-disulfonyl azobenzene + 3-[(4-amino-6-chloro-1,3,5-triazin-2-yl)amino]benzenesulfonate <=> Reactive Blue 5 + hydrogen peroxide  (intracellular)
   Genes: MetaCyc_GH38_6501_MONOMER or MetaCyc_GH38_3763_MONOMER

956. BIOMASS_REACTION
   glycine + L-tyrosine zwitterion + L-aspartate(1-) + L-lysinium(1+) + L-threonine zwitterion + L-isoleucine zwitterion + L-leucine zwitterion + L-valine zwitterion + L-argininium(1+) + L-asparagine zwitterion + glutamate(1-) + L-glutamine zwitterion + L-proline + L-histidine zwitterion + L-alanine zwitterion + L-serine + L-cysteine zwitterion + L-methionine zwitterion + L-phenylalanine + L-tryptophan zwitterion + AMP + GMP(3-) + CMP + UMP(2-) + dAMP + dGMP(2-) + dCMP(2-) + dTMP + glycogen + ATP => ADP + phosphate + biomass  (biomass)

957. MNXR6708_i, EC 5.3.3.10
   (3E)-5-oxopent-3-ene-1,2,5-tricarboxylate <=> (3E)-5-oxopent-3-ene-1,2,5-tricarboxylate  (intracellular)
   Genes: MetaCyc_GH38_4208_MONOMER or MetaCyc_GH38_5882_MONOMER or MetaCyc_GH38_5476_MONOMER

958. MNXR20651_i, EC 2.7.4.1
   ATP + long chain polyphosphate <=> long chain polyphosphate + ADP  (intracellular)
   Genes: MetaCyc_GH38_1233_MONOMER

959. Phosphoprotein phosphohydrolase (MNXR59120_i), EC 3.1.3.16
   H2O + a phosphoprotein <=> protein polypeptide chain + phosphate  (intracellular)
   Genes: MetaCyc_GH38_1318_MONOMER

960. ATP:protein phosphotransferase (MNXR59119_i), EC 2.7.1.13, 2.7.11.1, 2.7.11.10, 2.7.11.11, 2.7.11.12, 2.7.11.13, 2.7.11.17, 2.7.11.21, 2.7.11.22, 2.7.11.24, 2.7.11.25, 2.7.11.30, 2.7.11.8, 2.7.11.9, 2.7.12.1, 2.7.12.2
   ATP + protein polypeptide chain <=> a phosphoprotein + ADP  (intracellular)
   Genes: MetaCyc_GH38_3206_MONOMER or MetaCyc_GH38_5006_MONOMER or MetaCyc_GH38_1573_MONOMER or MetaCyc_GH38_2783_MONOMER or MetaCyc_GH38_3056_MONOMER

961. MNXR61880_i, EC 2.3.2.8
   protein polypeptide chain + Arg-tRNA(Arg) <=> tRNA(Arg) + a [protein]-L-arginine  (intracellular)
   Genes: MetaCyc_GH38_1520_MONOMER

962. MNXR19827_i, EC 3.4.11.-, 3.4.11.2, 3.4.21.-
   polypeptide <=> 2 polypeptide  (intracellular)
   Genes: MetaCyc_GH38_920_MONOMER

963. MNXR63593_i, EC 1.11.1.7
   hydrogen peroxide + 2 Betanidin <=> betanidin quinone + 2 H2O + Betanidin  (intracellular)
   Genes: MetaCyc_GH38_733_MONOMER

964. MNXR61633_i, EC 3.1.1.75
   (R)-3-hydroxybutanoate + a poly-β-hydroxybutyrate <=> H2O + a poly-β-hydroxybutyrate  (intracellular)
   Genes: MetaCyc_GH38_4862_MONOMER